AGORA2 Bacteroides salyersiae CL02T12C01: Nucleotide salvage pathway
Organism: Bacteroides salyersiae CL02T12C01
4 reactions and 5 genes.

reaction | equation | compartment | EC | gene rule | PMID
Adenine Phosphoribosyltransferase | Adenine + 5-Phospho-alpha-D-ribose 1-diphosphate => AMP + Diphosphate | cytosol | 2.4.2.7, 2.4.2.8 | HMPREF1071_RS07745 or WP_005927799.1 | -
Guanine Phosphoribosyltransferase | Guanine + 5-Phospho-alpha-D-ribose 1-diphosphate => GMP + Diphosphate | cytosol | 2.4.2.22, 2.4.2.7, 2.4.2.8 | HMPREF1071_RS01510 | -
Hypoxanthine Phosphoribosyltransferase (Hypoxanthine) | Hypoxanthine + 5-Phospho-alpha-D-ribose 1-diphosphate => IMP + Diphosphate | cytosol | 2.4.2.8 | HMPREF1071_RS01510 | -
uracil phosphoribosyltransferase | 5-Phospho-alpha-D-ribose 1-diphosphate + uracil => Diphosphate + UMP | cytosol | 2.4.2.9 | (upp or HMPREF1071_RS09240) and unknown gene | -